Galactose metabolism in Lacibacter luteus

Class: Carbohydrate metabolism. Proteins placed by automatic annotation (unreviewed entries).

Member: UDP-glucose--hexose-1-phosphate uridylyltransferase (EC 2.7.7.12). Genes: ESA94_01010 (A0A4Q1CKZ1), ESA94_02870 (A0A4Q1CLT4)
  alpha-D-galactose 1-phosphate + UDP-alpha-D-glucose = alpha-D-glucose 1-phosphate + UDP-alpha-D-galactose [RHEA:13989]
Member: UDP-glucose 4-epimerase (EC 5.1.3.2). Genes: galE (ESA94_14540, A0A4Q1CGR2)
  UDP-alpha-D-glucose = UDP-alpha-D-galactose [RHEA:22168]
